Organism: Algoriphagus locisalis. Proteins placed by automatic annotation (unreviewed entries).

Sub-pathway: isopentenyl diphosphate from 1-deoxy-D-xylulose 5-phosphate
Step 1 of 6: 1-deoxy-D-xylulose-5-phosphate reductoisomerase (EC 1.1.1.267). Genes: dxr (SAMN04489724_2746, A0A1I7BV68)
  2-C-methyl-D-erythritol 4-phosphate + NADP(+) = 1-deoxy-D-xylulose 5-phosphate + NADPH + H(+) [RHEA:13717]
Step 2 of 6: 2-C-methyl-D-erythritol 4-phosphate cytidylyltransferase (EC 2.7.7.60). Genes: ispD (SAMN04489724_4458, A0A1I7DVJ6)
  2-C-methyl-D-erythritol 4-phosphate + CTP + H(+) = 4-CDP-2-C-methyl-D-erythritol + diphosphate [RHEA:13429]
Step 3 of 6: 4-(cytidine 5'-diphospho)-2-C-methyl-D-erythritol kinase (EC 2.7.1.148). Genes: ispE (SAMN04489724_3645, A0A1I7D0W4)
  4-CDP-2-C-methyl-D-erythritol + ATP = 4-CDP-2-C-methyl-D-erythritol 2-phosphate + ADP + H(+) [RHEA:18437]
Step 4 of 6: 2-C-methyl-D-erythritol 2,4-cyclodiphosphate synthase (EC 4.6.1.12). Genes: ispF (SAMN04489724_3580, A0A1I7CYG2)
  4-CDP-2-C-methyl-D-erythritol 2-phosphate = 2-C-methyl-D-erythritol 2,4-cyclic diphosphate + CMP [RHEA:23864]
Step 5 of 6: (E)-4-hydroxy-3-methylbut-2-enyl-diphosphate synthase (flavodoxin) (EC 1.17.7.3); (E)-4-hydroxy-3-methylbut-2-enyl-diphosphate synthase (ferredoxin) (EC 1.17.7.1). Genes: ispG (SAMN04489724_1424, A0A1I6ZRR5)
  (2E)-4-hydroxy-3-methylbut-2-enyl diphosphate + oxidized [flavodoxin] + H2O + 2 H(+) = 2-C-methyl-D-erythritol 2,4-cyclic diphosphate + reduced [flavodoxin] [RHEA:43604]
  (2E)-4-hydroxy-3-methylbut-2-enyl diphosphate + 2 oxidized [2Fe-2S]-[ferredoxin] + H2O = 2-C-methyl-D-erythritol 2,4-cyclic diphosphate + 2 reduced [2Fe-2S]-[ferredoxin] + H(+) [RHEA:26119]
Step 6 of 6: 4-hydroxy-3-methylbut-2-enyl diphosphate reductase (EC 1.17.7.4). Genes: ispH (SAMN04489724_2081, A0A1I7AMR6)
  isopentenyl diphosphate + 2 oxidized [2Fe-2S]-[ferredoxin] + H2O = (2E)-4-hydroxy-3-methylbut-2-enyl diphosphate + 2 reduced [2Fe-2S]-[ferredoxin] + 2 H(+) [RHEA:24488]
  dimethylallyl diphosphate + 2 oxidized [2Fe-2S]-[ferredoxin] + H2O = (2E)-4-hydroxy-3-methylbut-2-enyl diphosphate + 2 reduced [2Fe-2S]-[ferredoxin] + 2 H(+) [RHEA:24825]
Step 6 of 6: 4-hydroxy-3-methylbut-2-enyl diphosphate reductase (EC 1.17.7.4). Genes: ispH (SAMN04489724_3624, A0A1I7D0A2)
  dimethylallyl diphosphate + 2 oxidized [2Fe-2S]-[ferredoxin] + H2O = (2E)-4-hydroxy-3-methylbut-2-enyl diphosphate + 2 reduced [2Fe-2S]-[ferredoxin] + 2 H(+) [RHEA:24825]
  isopentenyl diphosphate + 2 oxidized [2Fe-2S]-[ferredoxin] + H2O = (2E)-4-hydroxy-3-methylbut-2-enyl diphosphate + 2 reduced [2Fe-2S]-[ferredoxin] + 2 H(+) [RHEA:24488]

Pathway: isopentenyl diphosphate biosynthesis via DXP pathway (isoprenoid biosynthesis) in Algoriphagus locisalis.
